# Araip.YX2BB targets

Organism: Arachis ipaensis
Source: PlantRegMap
Method: promoter scan with the factor's binding motif, no further support

Genes with the motif in their promoter (209):
Araip.02WNR, Araip.0G6YQ, Araip.0P1TA, Araip.0P53G, Araip.0X3FR, Araip.1117E, Araip.142SX, Araip.1A074, Araip.1B724, Araip.1D5HT, Araip.1UU38, Araip.25CDV, Araip.261LH, Araip.265EY, Araip.26FQX, Araip.28BYA, Araip.2F9YY, Araip.2KK1Y, Araip.2LP4Y, Araip.2V38E, Araip.2ZD7T, Araip.36BHX, Araip.37UH1, Araip.3EG5Y, Araip.3M36F,
Araip.408MX, Araip.41WUZ, Araip.438FG, Araip.47VBZ, Araip.4G0H6, Araip.4UW9L, Araip.5037D, Araip.51LSV, Araip.59HIL, Araip.64DWJ, Araip.65JLD, Araip.6K7BL, Araip.71Y2N, Araip.78HT5, Araip.78UAV, Araip.7922C, Araip.7IS7K, Araip.7M0R5, Araip.7ML0Y, Araip.7QE7R, Araip.7RT4R, Araip.7UJ37, Araip.84C9B, Araip.84ZIK, Araip.88WRZ,
Araip.8MC16, Araip.8X60M, Araip.92HTJ, Araip.93FU0, Araip.93QX9, Araip.9VI82, Araip.A1JC7, Araip.A5K65, Araip.A6CT4, Araip.A7ZZK, Araip.A80RI, Araip.AE4WH, Araip.AG87Q, Araip.AQ014, Araip.B2ALV, Araip.B36HD, Araip.BBT8B, Araip.BC6DG, Araip.BV0MU, Araip.C7UY5, Araip.CC12H, Araip.CCV5U, Araip.CM6ZV, Araip.CQ3X6, Araip.CQ4IL,
Araip.D37IR, Araip.DAB6I, Araip.DB5EM, Araip.DI892, Araip.DLL22, Araip.DSE74, Araip.E2EU7, Araip.E57RB, Araip.EBV1Y, Araip.EWU0K, Araip.EWY33, Araip.FA002, Araip.FAG7U, Araip.FBK18, Araip.FER7C, Araip.FGF62, Araip.FUR62, Araip.FX5SI, Araip.G3762, Araip.G4KTQ, Araip.G7SB0, Araip.GAD8U, Araip.GED80, Araip.GRD30, Araip.GT9CB,
Araip.GWX43, Araip.H0IL8, Araip.H2P98, Araip.HR84T, Araip.HTM6B, Araip.I1XNQ, Araip.I7WGG, Araip.I97MI, Araip.I9F47, Araip.IWQ5Y, Araip.J0RTS, Araip.J1GZN, Araip.J6XE1, Araip.JD11C, Araip.JDL4L, Araip.JI3ME, Araip.JL4IV, Araip.KH5PP, Araip.KJ5N4, Araip.KTA3I, Araip.KV4SD, Araip.L18PL, Araip.LC581, Araip.LF7CX, Araip.LJA0K,
Araip.M137M, Araip.M93LG, Araip.M9TCI, Araip.ME1VE, Araip.MM2LY, Araip.MX7R3, Araip.NCC6A, Araip.NH8J1, Araip.NPU4T, Araip.P1PXY, Araip.P2X4L, Araip.P36ID, Araip.P91HW, Araip.PBT63, Araip.PR8W2, Araip.PU0F9, Araip.Q3C74, Araip.Q7BSV, Araip.QC4GX, Araip.QHV4Z, Araip.QP9W2, Araip.QRL16, Araip.QSF67, Araip.QY6LK, Araip.R0Y3Q,
Araip.R1AW2, Araip.R4GJB, Araip.R9899, Araip.RB02J, Araip.RJL38, Araip.RKU6S, Araip.RN5HV, Araip.S34TP, Araip.S6QRU, Araip.S7W9X, Araip.S82AN, Araip.SEJ0X, Araip.SJ65I, Araip.SLI5R, Araip.SMQ4C, Araip.SSR3W, Araip.SV16A, Araip.T00B1, Araip.T2GWU, Araip.TCD5A, Araip.TH8PD, Araip.U38IA, Araip.U4ARZ, Araip.UCP4T, Araip.UT1G7,
Araip.V2T7B, Araip.V4Z50, Araip.V7VQU, Araip.V922I, Araip.V9V10, Araip.VGI1V, Araip.VGU5W, Araip.VTT1P, Araip.VZG69, Araip.W2BDD, Araip.WA31I, Araip.WCV48, Araip.WL1JB, Araip.WNQ27, Araip.WXB7T, Araip.WZF30, Araip.X1KSJ, Araip.X34ZR, Araip.X4UM7, Araip.XF7ED, Araip.XH5KW, Araip.XMW12, Araip.YA67Z, Araip.YEP0D, Araip.YJI31,
Araip.YR0M9, Araip.YX96Z, Araip.Z671H, Araip.Z69I3, Araip.Z7LFL, Araip.Z81NQ, Araip.ZLA2H, Araip.ZM2RF, Araip.ZY79X
